Peptidoglycan biosynthesis in Glycomyces albidus

Class: Cell wall biogenesis. Proteins placed by automatic annotation (unreviewed entries).

Member: D-alanine--D-alanine ligase (EC 6.3.2.4). Genes: ddl (GFD30_05275, A0A6L5G5S5), ddl (GFD30_16435, A0A6L5GBT1), vanA (GFD30_24155, A0A6L5GFZ4)
  2 D-alanine + ATP = D-alanyl-D-alanine + ADP + phosphate + H(+) [RHEA:11224]
Member: UDP-N-acetylmuramate dehydrogenase (EC 1.3.1.98). Genes: murB (GFD30_22960, A0A6L5GFN8)
  UDP-N-acetyl-alpha-D-muramate + NADP(+) = UDP-N-acetyl-3-O-(1-carboxyvinyl)-alpha-D-glucosamine + NADPH + H(+) [RHEA:12248]
Member: glutamate racemase (EC 5.1.1.3). Genes: murI (GFD30_15485, A0A6L5GBP4)
  L-glutamate = D-glutamate [RHEA:12813]
Member: UDP-N-acetylmuramoyl-L-alanine--D-glutamate ligase (EC 6.3.2.9). Genes: murD (GFD30_02165, A0A6L5G433)
  UDP-N-acetyl-alpha-D-muramoyl-L-alanine + D-glutamate + ATP = UDP-N-acetyl-alpha-D-muramoyl-L-alanyl-D-glutamate + ADP + phosphate + H(+) [RHEA:16429]
Member: UDP-N-acetylglucosamine 1-carboxyvinyltransferase (EC 2.5.1.7). Genes: murA (GFD30_19825, A0A6L5GDN5)
  phosphoenolpyruvate + UDP-N-acetyl-alpha-D-glucosamine = UDP-N-acetyl-3-O-(1-carboxyvinyl)-alpha-D-glucosamine + phosphate [RHEA:18681]
Member: UDP-N-acetylmuramate--L-alanine ligase (EC 6.3.2.8). Genes: murC (GFD30_02180, A0A6L5G432)
  UDP-N-acetyl-alpha-D-muramate + L-alanine + ATP = UDP-N-acetyl-alpha-D-muramoyl-L-alanine + ADP + phosphate + H(+) [RHEA:23372]
Member: UDP-N-acetylmuramoyl-L-alanyl-D-glutamate--2,6-diaminopimelate ligase (EC 6.3.2.13). Genes: murE (GFD30_02150, A0A6L5G435)
  UDP-N-acetyl-alpha-D-muramoyl-L-alanyl-D-glutamate + meso-2,6-diaminopimelate + ATP = UDP-N-acetyl-alpha-D-muramoyl-L-alanyl-gamma-D-glutamyl-meso-2,6-diaminopimelate + ADP + phosphate + H(+) [RHEA:23676]
Member: UDP-N-acetylmuramoyl-tripeptide--D-alanyl-D-alanine ligase (EC 6.3.2.10). Genes: murF (GFD30_02155, A0A6L5G434), murF (GFD30_24165, A0A6L5GFZ6)
  D-alanyl-D-alanine + UDP-N-acetyl-alpha-D-muramoyl-L-alanyl-gamma-D-glutamyl-meso-2,6-diaminopimelate + ATP = UDP-N-acetyl-alpha-D-muramoyl-L-alanyl-gamma-D-glutamyl-meso-2,6-diaminopimeloyl-D-alanyl-D-alanine + ADP + phosphate + H(+) [RHEA:28374]
Member: phospho-N-acetylmuramoyl-pentapeptide-transferase (EC 2.7.8.13). Genes: mraY (GFD30_02160, A0A6L5G436)
  UDP-N-acetyl-alpha-D-muramoyl-L-alanyl-gamma-D-glutamyl-meso-2,6-diaminopimeloyl-D-alanyl-D-alanine + di-trans,octa-cis-undecaprenyl phosphate = di-trans,octa-cis-undecaprenyl diphospho-N-acetyl-alpha-D-muramoyl-L-alanyl-D-glutamyl-meso-2,6-diaminopimeloyl-D-alanyl-D-alanine + UMP [RHEA:28386]
Member: undecaprenyldiphospho-muramoylpentapeptide beta-N-acetylglucosaminyltransferase (EC 2.4.1.227). Genes: murG (GFD30_02175, A0A6L5G427)
  di-trans,octa-cis-undecaprenyl diphospho-N-acetyl-alpha-D-muramoyl-L-alanyl-D-glutamyl-meso-2,6-diaminopimeloyl-D-alanyl-D-alanine + UDP-N-acetyl-alpha-D-glucosamine = di-trans,octa-cis-undecaprenyl diphospho-[N-acetyl-alpha-D-glucosaminyl-(1->4)]-N-acetyl-alpha-D-muramoyl-L-alanyl-D-glutamyl-meso-2,6-diaminopimeloyl-D-alanyl-D-alanine + UDP + H(+) [RHEA:31227]
Member: lipid II isoglutaminyl synthase (glutamine-hydrolyzing) (EC 6.3.5.13); glutaminase (EC 3.5.1.2). Genes: gatD (GFD30_23945, A0A6L5GG92)
  beta-D-GlcNAc-(1->4)-Mur2Ac(oyl-L-Ala-gamma-D-Glu-L-Lys-D-Ala-D-Ala)-di-trans,octa-cis-undecaprenyl diphosphate + L-glutamine + ATP + H2O = beta-D-GlcNAc-(1->4)-Mur2Ac(oyl-L-Ala-D-isoglutaminyl-L-Lys-D-Ala-D-Ala)-di-trans,octa-cis-undecaprenyl diphosphate + L-glutamate + ADP + phosphate + H(+) [RHEA:57928]
  L-glutamine + H2O = L-glutamate + NH4(+) [RHEA:15889]
Member: lipid II isoglutaminyl synthase (glutamine-hydrolyzing) (EC 6.3.5.13). Genes: murT (GFD30_23940, A0A6L5GFS4)
  beta-D-GlcNAc-(1->4)-Mur2Ac(oyl-L-Ala-gamma-D-Glu-L-Lys-D-Ala-D-Ala)-di-trans,octa-cis-undecaprenyl diphosphate + L-glutamine + ATP + H2O = beta-D-GlcNAc-(1->4)-Mur2Ac(oyl-L-Ala-D-isoglutaminyl-L-Lys-D-Ala-D-Ala)-di-trans,octa-cis-undecaprenyl diphosphate + L-glutamate + ADP + phosphate + H(+) [RHEA:57928]
  beta-D-GlcNAc-(1->4)-Mur2Ac(oyl-L-Ala-gamma-D-O-P-Glu-L-Lys-D-Ala-D-Ala)-di-trans,octa-cis-undecaprenyl diphosphate + NH4(+) = beta-D-GlcNAc-(1->4)-Mur2Ac(oyl-L-Ala-D-isoglutaminyl-L-Lys-D-Ala-D-Ala)-di-trans,octa-cis-undecaprenyl diphosphate + phosphate + H(+) [RHEA:57932]
  beta-D-GlcNAc-(1->4)-Mur2Ac(oyl-L-Ala-gamma-D-Glu-L-Lys-D-Ala-D-Ala)-di-trans,octa-cis-undecaprenyl diphosphate + ATP = beta-D-GlcNAc-(1->4)-Mur2Ac(oyl-L-Ala-gamma-D-O-P-Glu-L-Lys-D-Ala-D-Ala)-di-trans,octa-cis-undecaprenyl diphosphate + ADP [RHEA:59488]
Other members. Genes: GFD30_02135 (A0A6L5G418), GFD30_18235 (A0A6L5GDF3)
